Pathway: Bacterial secretion system - Halanaerobium praevalens
KEGG pathway hpk03070
Organism: Halanaerobium praevalens (Prokaryotes > Bacteria > Clostridia > Halanaerobium)
The steps and any description are KEGG's general ones. This genome's genes are matched to them by orthology.
Class: Environmental Information Processing > Membrane transport

Gram-negative bacteria secrete a wide range of proteins whose functions include biogenesis of organelles, such as pilli and flagella, nutrient acquisition, virulence, and efflux of drugs and other toxins. Six distinct secretion systems have been shown to mediate protein export through the inner and outer membranes of Gram-negative bacteria. These pathways are highly conserved throughout the Gram-negative bacterial species. In Gram-positive bacteria, secreted proteins are commonly translocated across the single membrane by the Sec pathway or the two-arginine (Tat) pathway.

Genes:
* Hprae_1821: outer membrane efflux protein [K12340]
* Hprae_0844: hypothetical protein [K02456]
* Hprae_0682: protein-export membrane protein SecD [K03072]
* Hprae_0683: protein translocase subunit secF [K03074]
* Hprae_1701: preprotein translocase, SecE subunit [K03073]
* Hprae_0599: protein translocase subunit secG [K03075]
* Hprae_1668: protein translocase subunit secY/sec61 alpha [K03076]
* Hprae_0680: preprotein translocase, YajC subunit [K03210]
* Hprae_2108: membrane protein insertase, YidC/Oxa1 family [K03217]
* Hprae_1915: protein translocase subunit secA [K03070; EC 7.4.2.8]
* Hprae_0914: signal recognition particle-docking protein FtsY [K03110]
* Hprae_0917: signal recognition particle subunit FFH/SRP54 (srp54) [K03106; EC 3.6.5.4]
